Riboflavin/FAD biosynthesis in Roseimaritima ulvae UC8

Genome GCF_008065135.1 (Planctomycetota); 8 of 12 orthologous groups present.

- ribA, GTP cyclohydrolase II (COG0807; EC 3.5.4.25): UC8_RS10900 (WP_068137973.1, 409 aa)
- ArfB, 2-amino-5-formylamino-6-ribosylaminopyrimidin-4-one 5'-monophosphate deformylase (COG1402; EC 3.5.1.102): UC8_RS08460 (WP_068132004.1, 261 aa)
- RibD1, Diaminohydroxyphosphoribosylaminopyrimidine deaminase (COG0117; EC 3.5.4.26): UC8_RS04930 (WP_068142303.1, 385 aa)
- RibD2, 5-amino-6-(5-phosphoribosylamino)uracil reductase (COG1985; EC 1.1.1.193): UC8_RS04930 (WP_068142303.1, 385 aa)
- RibB, 3,4-dihydroxy-2-butanone 4-phosphate synthase (COG0108; EC 4.1.99.12): UC8_RS10900 (WP_068137973.1, 409 aa)
- RibE, 6,7-dimethyl-8-ribityllumazine synthase (COG0054; EC 2.5.1.78): UC8_RS21675 (WP_068131649.1, 158 aa)
- RibC, Riboflavin synthase (COG0307; EC 2.5.1.9): UC8_RS11040 (WP_068142539.1, 207 aa)
- RibF1, FAD synthase (COG0196; EC 2.7.7.2): UC8_RS24660 (WP_068142684.1, 313 aa)
Not found in this genome: gch3 (COG2429), RibCA (COG1731), RifK (COG1339), RibL (COG0615)
